Dimethylallyl diphosphate biosynthesis in Pseudoroseicyclus aestuarii

Class: Isoprenoid biosynthesis. Proteins placed by automatic annotation (unreviewed entries).

Sub-pathway: dimethylallyl diphosphate from (2E)-4-hydroxy-3-methylbutenyl diphosphate
Step 1 of 1: 4-hydroxy-3-methylbut-2-enyl diphosphate reductase (EC 1.17.7.4). Genes: ispH (DFP88_10250, A0A318SSA5)
  isopentenyl diphosphate + 2 oxidized [2Fe-2S]-[ferredoxin] + H2O = (2E)-4-hydroxy-3-methylbut-2-enyl diphosphate + 2 reduced [2Fe-2S]-[ferredoxin] + 2 H(+) [RHEA:24488]
  dimethylallyl diphosphate + 2 oxidized [2Fe-2S]-[ferredoxin] + H2O = (2E)-4-hydroxy-3-methylbut-2-enyl diphosphate + 2 reduced [2Fe-2S]-[ferredoxin] + 2 H(+) [RHEA:24825]

Sub-pathway: dimethylallyl diphosphate from isopentenyl diphosphate
Step 1 of 1: isopentenyl-diphosphate Delta-isomerase (EC 5.3.3.2). Genes: idi (DFP88_101636, A0A318SWT0)
  isopentenyl diphosphate = dimethylallyl diphosphate [RHEA:23284]
